One subsystem of EMBL GEMs Actinomyces dentalis DSM 19115, a genome-scale metabolic model of Actinomyces dentalis DSM 19115: 6 reactions.
The model file names no subsystems; reactions are grouped by the subsystem or pathway that their identifiers have in BiGG, VMH, KEGG or MetaCyc, so a group may be only a fragment of its pathway.

1. FAO10
   ATP + 9 CoA + 7 FAD + 8 H2O + 8 NAD+ + Octadecenoate (n-C18:1) => 9 Acetyl-CoA + AMP + 7 FADH2 + 8 H+ + 8 NADH + Diphosphate  (cytosol)

2. FAO11
   ATP + 8 CoA + 6 FAD + 7 H2O + Hexadecenoate (n-C16:1) + 7 NAD+ => 8 Acetyl-CoA + AMP + 6 FADH2 + 7 H+ + 7 NADH + Diphosphate  (cytosol)

3. Fatty acid oxidation (octadecanoate)
   ATP + 9 CoA + 8 FAD + 8 H2O + 8 NAD+ + Octadecanoate (n-C18:0) => 9 Acetyl-CoA + AMP + 8 FADH2 + 8 H+ + 8 NADH + Diphosphate  (cytosol)

4. Fatty acid synthase  n C120, EC 2.3.1.85
   Decanoate (n-C10:0) + 3 H+ + Malonyl-CoA + 2 NADPH => CO2 + CoA + Dodecanoate (n-C12:0) + H2O + 2 NADP+  (cytosol)

5. Fatty acid synthase  n C140, EC 2.3.1.85
   Dodecanoate (n-C12:0) + 3 H+ + Malonyl-CoA + 2 NADPH => CO2 + CoA + H2O + 2 NADP+ + Tetradecanoate (n-C14:0)  (cytosol)

6. Fatty acid oxidation (tetradecanoate)
   ATP + 7 CoA + 6 FAD + 6 H2O + 6 NAD+ + Tetradecanoate (n-C14:0) => 7 Acetyl-CoA + AMP + 6 FADH2 + 6 H+ + 6 NADH + Diphosphate  (cytosol)

Subsystem: Fatty Acid Metabolism